MapMan bin: Protein biosynthesis > translation initiation > mRNA loading > mRNA unwinding factor (eIF4A)
Species: Chenopodium quinoa
Database: MapMan bin assignment (PLAZA 5.0)
Identifier: 17.4.2.1
Parent bin: Protein biosynthesis > translation initiation > mRNA loading

Genes assigned to this bin (4):
- LOC110705412 (eukaryotic initiation factor 4A-9-like)
- LOC110705413 (eukaryotic initiation factor 4A-9-like)
- LOC110728390 (eukaryotic initiation factor 4A-9-like)
- LOC110728391 (eukaryotic initiation factor 4A-9)
